L-serine biosynthesis in Parasteatoda tepidariorum

Class: Amino-acid biosynthesis. Proteins placed by automatic annotation (unreviewed entries).

Sub-pathway: L-serine from 3-phospho-D-glycerate
Step 1 of 3: phosphoglycerate dehydrogenase (EC 1.1.1.95). Genes: A0A2L2Y071
  (2R)-3-phosphoglycerate + NAD(+) = 3-phosphooxypyruvate + NADH + H(+) [RHEA:12641]
